pentose phosphate pathway (non-oxidative branch)

Organism: Solanum lycopersicum
Source: LycoCyc Gramene table (computationally predicted pathway/genome database)

Identifier: NONOXIPENT-PWY
Pathway class: Pentose Phosphate Pathways
Linked pathways: D-ribulose 5-phosphate -> pentose phosphate pathway (oxidative branch)
Evidence in the reference record: experimental

Summary (from the reference record of this pathway):
General Information: The pentose phosphate pathway is an alternative way of oxidizing glucose. This oxidation is coupled with NADPH synthesis. The pathway has two primary reaction sequences: the pentose phosphate pathway (oxidative branch) I and the pentose phosphate pathway (non-oxidative branch). In the former, β-D-glucose 6-phosphate is oxidized to D-ribulose 5-phosphate; this step is the source of reducing equivalents for biosynthesis reactions in the shape of NADPH. The subsequent non-oxidative portion (the branch represented here) represents a series of transaldolase and transketolase reactions, in which D-ribulose 5-phosphate is converted into β-D-fructofuranose 6-phosphate and D-glyceraldehyde 3-phosphate. As a result this pathway is a source of reducing power and is also important for the conversion of hexoses to pentoses. This pathway is usually understood to be cytosolic. However, it was shown in spinach that the complete set of pentose phosphate pathway enzymes could be found in the chloroplasts of leaf cells, whereas only enzymes covering the first two steps of the pathway could be found in the cytosol [PMID 12228497]. Additional information on the pathway and its enzymatic regulation can be found in.

Steps:
1. D-ribulose 5-phosphate <=> D-xylulose 5-phosphate (EC 5.1.3.1; RIBULP3EPIM-RXN)
   enzyme: ribulose-phosphate 3-epimerase, encoded by SGN-U574463, SGN-U596180, SGN-U574464, SGN-U580678
2. D-ribulose 5-phosphate <=> D-ribose 5-phosphate (EC 5.3.1.6; RIB5PISOM-RXN)
   enzyme: ribose-5-phosphate isomerase, encoded by SGN-U570785, SGN-U577040, SGN-U594050, SGN-U564489, SGN-U570787
3. D-ribose 5-phosphate + D-xylulose 5-phosphate <=> D-sedoheptulose 7-phosphate + D-glyceraldehyde 3-phosphate (EC 2.2.1.1; 1TRANSKETO-RXN)
   enzyme: transketolase, encoded by SGN-U599626, SGN-U577930, SGN-U577918, SGN-U591690, SGN-U578988
   enzyme: transketolase||transketolase, encoded by SGN-U566979, SGN-U595054, SGN-U566980
   follows step 1
4. D-sedoheptulose 7-phosphate + D-glyceraldehyde 3-phosphate <=> β-D-fructofuranose 6-phosphate + D-erythrose 4-phosphate (EC 2.2.1.2; TRANSALDOL-RXN)
   enzyme: transaldolase, encoded by SGN-U576247, SGN-U592185, SGN-U593360, SGN-U579340
5. D-erythrose 4-phosphate + D-xylulose 5-phosphate <=> β-D-fructofuranose 6-phosphate + D-glyceraldehyde 3-phosphate (EC 2.2.1.1; 2TRANSKETO-RXN)
   enzyme: transketolase, encoded by SGN-U599626, SGN-U577930, SGN-U577918, SGN-U591690, SGN-U578988
   enzyme: transketolase||transketolase, encoded by SGN-U566979, SGN-U595054, SGN-U566980

Genes (21): SGN-U574463, SGN-U596180, SGN-U574464, SGN-U580678, SGN-U570785, SGN-U577040, SGN-U594050, SGN-U564489, SGN-U570787, SGN-U599626, SGN-U566979, SGN-U577930, SGN-U595054, SGN-U566980, SGN-U577918, SGN-U591690, SGN-U578988, SGN-U576247, SGN-U592185, SGN-U593360, SGN-U579340
